A KEGG organism pathway
Organism: Saccharomonospora xinjiangensis (Prokaryotes > Bacteria > Actinomycetota > Saccharomonospora)
Derived from the reference map by orthology, which does not show that the pathway is active here.

[Interactions and regulation (reference wiring, genes placed by orthology)]
* Orthophosphate is linked to senX3 (relation type not given).
* senX3 activates regX1 by phosphorylation.
* regX1 induces expression of pstS1/pstS2 and senX3.
* Potassium cation activates kdpD.
* kdpD activates kdpE by phosphorylation.
* kdpE induces expression of kdpA, kdpB and kdpC.
* desK1 activates vraR1 by phosphorylation.
* mprB activates mprA2 by phosphorylation.
* mprA2 induces expression of degP2.
* CO is linked to devS1/dosT (relation type not given).
* devS1/dosT activates devR1/devR2 by phosphorylation.
* Nitric oxide is linked to devS1/dosT (relation type not given).
* mtrB activates mtrA by phosphorylation.
* mtrA induces expression of dnaA.

[Genes]
* phoD1 (EYD13_02595): Alkaline phosphatase D precursor [K01113; EC 3.1.3.1]
* phoD2 (EYD13_07955): Alkaline phosphatase D precursor [K01113; EC 3.1.3.1]
* phoD3 (EYD13_11405): Alkaline phosphatase D precursor [K01113; EC 3.1.3.1]
* senX3 (EYD13_01555): Signal-transduction histidine kinase senX3 [K07768; EC 2.7.13.3]
* regX1 (EYD13_01560): Sensory transduction protein regX3 [K07776]
* pstS1 (EYD13_19195): Phosphate-binding protein PstS 1 precursor [K02040]
* pstS2 (EYD13_20930): Phosphate-binding protein PstS 3 precursor [K02040]
* degP1 (EYD13_03610): Periplasmic serine endoprotease DegP precursor [K04771; EC 3.4.21.107]
* sigD2 (EYD13_05375): RNA polymerase sigma-D factor [K02405]
* kdpD (EYD13_19465): Sensor protein KdpD [K07646; EC 2.7.13.3]
* kdpE (EYD13_19460): KDP operon transcriptional regulatory protein KdpE [K07667]
* kdpA (EYD13_19480): Potassium-transporting ATPase A chain [K01546]
* kdpB (EYD13_19475): Potassium-transporting ATPase B chain [K01547; EC 7.2.2.6]
* kdpC (EYD13_19470): Potassium-transporting ATPase C chain [K01548]
* EYD13_21045: Tripartite tricarboxylate transporter TctA family protein [K07793]
* EYD13_21050: Tripartite tricarboxylate transporter TctB family protein [K07794]
* EYD13_21055: Tripartite tricarboxylate transporter family receptor [K07795]
* ctaA (EYD13_09160): Heme A synthase [K02259; EC 1.17.99.9]
* mprB (EYD13_18285): Signal transduction histidine-protein kinase/phosphatase MprB [K07653; EC 2.7.13.3]
* mprA2 (EYD13_18290): Response regulator MprA [K07669]
* degP2 (EYD13_18270): putative periplasmic serine endoprotease DegP-like precursor [K08372; EC 3.4.21.-]
* mtrB (EYD13_17165): Sensor histidine kinase MtrB [K07654; EC 2.7.13.3]
* mtrA (EYD13_17170): DNA-binding response regulator MtrA [K07670]
* dnaA (EYD13_00005): Chromosomal replication initiator protein DnaA [K02313]
* mcl2 (EYD13_00285): (3S)-malyl-CoA thioesterase [K01644; EC 4.1.3.34]
* EYD13_11330: NAD-dependent malic enzyme [K00027; EC 1.1.1.38]
* EYD13_17000: NAD-dependent malic enzyme [K00027; EC 1.1.1.38]
* EYD13_18990: NAD-dependent malic enzyme [K00027; EC 1.1.1.38]
* narG (EYD13_14560): Nitrate reductase alpha subunit [K00370; EC 1.7.5.1, 1.7.99.-]
* narY (EYD13_14565): Respiratory nitrate reductase 2 beta chain [K00371; EC 1.7.5.1, 1.7.99.-]
* narX3 (EYD13_14575): Nitrate reductase-like protein NarX [K00374; EC 1.7.5.1, 1.7.99.-]
* narX2 (EYD13_14570): Nitrate reductase-like protein NarX [K00373]
* desK1 (EYD13_01245): Sensor histidine kinase DesK [K07778; EC 2.7.13.3]
* vraR1 (EYD13_01240): Response regulator protein VraR [K07693]
* devS1 (EYD13_00615): Redox sensor histidine kinase response regulator DevS [K07682; EC 2.7.13.3]
* dosT (EYD13_12740): Hypoxia sensor histidine kinase response regulator DosT [K07682; EC 2.7.13.3]
* devR1 (EYD13_00620): Transcriptional regulatory protein DevR (DosR) [K07695]
* devR2 (EYD13_12735): Transcriptional regulatory protein DevR (DosR) [K07695]
* EYD13_19910: Putative conjugal transfer protein [K02283; EC 7.4.2.8]
* EYD13_19905: hypothetical protein [K12510]
* EYD13_19900: Bacterial type II secretion system protein F domain protein [K12511]
* glnB (EYD13_05285): Nitrogen regulatory protein P-II [K04751]
* glnA1 (EYD13_04070): putative glutamine synthetase 2 [K01915; EC 6.3.1.2]
* glnA2 (EYD13_04115): Glutamine synthetase 1 [K01915; EC 6.3.1.2]
* EYD13_15745: putative acetyl-CoA acetyltransferase [K00626; EC 2.3.1.9]
* fadA2 (EYD13_16800): Putative acyltransferase [K00626; EC 2.3.1.9]
* fadA3 (EYD13_17680): 3-ketoacyl-CoA thiolase [K00626; EC 2.3.1.9]
* fadI (EYD13_21605): 3-ketoacyl-CoA thiolase [K00626; EC 2.3.1.9]
* EYD13_04395: Periplasmic [NiFeSe] hydrogenase small subunit precursor [K06282; EC 1.12.99.6]
* EYD13_04400: Periplasmic [NiFeSe] hydrogenase large subunit [K06281; EC 1.12.99.6]
* vfr (EYD13_11625): Cyclic AMP receptor-like protein [K10914]
* crp (EYD13_20020): cAMP receptor protein [K10914]
* yliI2 (EYD13_06060): Soluble aldose sugar dehydrogenase YliI precursor [K08738]
* gdhB1 (EYD13_06745): Quinoprotein glucose dehydrogenase B precursor [K08738]
* cydA (EYD13_00600): Cytochrome bd ubiquinol oxidase subunit 1 [K00425; EC 7.1.1.7]
* cydB (EYD13_00605): Cytochrome bd-I ubiquinol oxidase subunit 2 [K00426; EC 7.1.1.7]
* ptpA1 (EYD13_03890): putative low molecular weight protein-tyrosine-phosphatase [K25307; EC 3.1.3.48]
* wbpI (EYD13_08990): UDP-2,3-diacetamido-2,3-dideoxy-D-glucuronate 2-epimerase [K01791; EC 5.1.3.14]

Name of this pathway: Two-component system - Saccharomonospora xinjiangensis
KEGG pathway sacc02020
Class: Environmental Information Processing > Signal transduction

Two-component signal transduction systems enable bacteria to sense, respond, and adapt to changes in their environment or in their intracellular state. Each two-component system consists of a sensor protein-histidine kinase (HK) and a response regulator (RR). In the prototypical two-component pathway, the sensor HK phosphorylates its own conserved His residue in response to a signal(s) in the environment. Subsequently, the phosphoryl group of HK is transferred onto a specific Asp residue on the RR. The activated RR can then effect changes in cellular physiology, often by regulating gene expression. Two-component pathways thus often enable cells to sense and respond to stimuli by inducing changes in transcription.
